Organism: Oryza sativa ssp. indica
Source: MapMan bin assignment (PLAZA 5.0)

Genes assigned to this bin (1):
- OsR498G0102127000.01

MapMan bin: Protein biosynthesis > ribosome biogenesis > small ribosomal subunit (SSU) > SSU processome > pre-40S ribosomal subunit nuclear export > export factor (Dim2)
Identifier: 17.1.3.2.2.2
Parent bin: Protein biosynthesis > ribosome biogenesis > small ribosomal subunit (SSU) > SSU processome > pre-40S ribosomal subunit nuclear export
